Ribosome biogenesis in eukaryotes - Ovis canadensis (bighorn sheep)
KEGG pathway ocan03008
Organism: Ovis canadensis (bighorn sheep) (Eukaryotes > Animals > Mammals > Artiodactyla)
Projected from a reference pathway through KEGG orthologs, so not all of it need apply to this organism.
Only part of this genome's gene assignments is listed here.
Class: Genetic Information Processing > Translation

Ribosomes are the cellular factories responsible for making proteins. In eukaryotes, ribosome biogenesis involves the production and correct assembly of four rRNAs and about 80 ribosomal proteins. It requires hundreds of factors not present in the mature particle. In the absence of these proteins, ribosome biogenesis is stalled and cell growth is terminated even under optimal growth conditions. The primary pre-rRNA transcript is assembled into the 90S pre-ribosome, which contains both 40S and 60S assembly factors. Within this complex, the pre-rRNA is cleaved. pre-60S ribosomes are subjected to several sequential processing steps in the nucleoplasm involving numerous assembly intermediates before it is exported to the cytoplasm and matured into the 60S ribosomal subunit. The pre-40S ribosome is matured to the small ribosomal subunit in the cytoplasm by cleavage.

Genes
  CSNK2B (138425399): casein kinase II subunit beta [K03115]
  POP5 (138422754): ribonuclease P/MRP protein subunit POP5 [K03537; EC 3.1.26.5]
  POP4 (138418083): ribonuclease P protein subunit POP4 [K03538; EC 3.1.26.5]
  DROSHA (138421651): ribonuclease III [K03685; EC 3.1.26.3]
  GTPBP4 (138417004): nucleolar GTP-binding protein [K06943]
  RIOK1 (138425334): RIO kinase 1 [K07178; EC 2.7.11.1]
  RIOK2 (138441535): RIO kinase 2 [K07179; EC 2.7.11.1]
  NMD3 (138424301): 60S ribosomal export protein NMD3 [K07562]
  NHP2 (138440322): H/ACA ribonucleoprotein complex subunit 2 [K11129]
  NOB1 (138418663): RNA-binding protein NOB1 [K11883]
  XRN2 (138416958): 5'-3' exoribonuclease 2 [K12619; EC 3.1.13.-]
  SNU13 (138437954): U4/U6 small nuclear ribonucleoprotein SNU13 [K12845]
  NXT1 (138416967): NTF2-related export protein 1/2 [K14285]
  138426543: NTF2-related export protein 1/2 [K14285]
  NXT2 (138930549): NTF2-related export protein 1/2 [K14285]
  XPO1 (138435541): exportin-1 [K14290]
  RPP25 (138423172): ribonucleases P/MRP protein subunit RPP25 [K14525; EC 3.1.26.5]
  RPP25L (138432573): ribonucleases P/MRP protein subunit RPP25 [K14525; EC 3.1.26.5]
  EFL1 (138423262): ribosome assembly protein 1 [K14536; EC 3.6.5.-]
  GNL2 (138417571): nuclear GTP-binding protein [K14537]
  LSG1 (138422395): large subunit GTPase 1 [K14539; EC 3.6.1.-]
  NOL6 (138433359): U3 small nucleolar RNA-associated protein 22 [K14544]
  RRP7A (138436142): ribosomal RNA-processing protein 7 [K14545]
  WDR43 (138435522): U3 small nucleolar RNA-associated protein 5 [K14546]
  UTP15 (138421819): U3 small nucleolar RNA-associated protein 15 [K14549]
  WDR75 (138433756): NET1-associated nuclear protein 1 (U3 small nucleolar RNA-associated protein 17) [K14552]
  UTP18 (138447547): U3 small nucleolar RNA-associated protein 18 [K14553]
  WDR36 (138441553): U3 small nucleolar RNA-associated protein 21 [K14554]
  WDR3 (138446780): U3 small nucleolar RNA-associated protein 12 [K14556]
  MPHOSPH10 (138423280): U3 small nucleolar RNA-associated protein MPP10 [K14559]
  NOP56 (138417582): nucleolar protein 56 [K14564]
  FCF1 (138443194): U3 small nucleolar RNA-associated protein 24 [K14566]
  REXO5 (138429113): RNA exonuclease [K14570; EC 3.1.-.-]
  REXO1 (138440356): RNA exonuclease [K14570; EC 3.1.-.-]
  NVL (138416384): ribosome biogenesis ATPase [K14571]
  RBM28 (138438910): nucleolar protein 4 [K14573]
  SBDS (138428908): ribosome maturation protein SDO1 [K14574]
  AFG2A (138422493): ATPase family gene 2 protein homolog A [K14575]
  AK6 (138421845): adenylate kinase [K18532; EC 2.7.4.3]
